D-ribose degradation in Streptomyces sioyaensis

Class: Carbohydrate metabolism. Proteins placed by automatic annotation (unreviewed entries).

Sub-pathway: D-ribose 5-phosphate from beta-D-ribopyranose
Step 2 of 2: ribokinase (EC 2.7.1.15). Genes: rbsK (EST54_25290, A0A4Q1QPY2)
  D-ribose + ATP = D-ribose 5-phosphate + ADP + H(+) [RHEA:13697]
